MapMan bin: Protein modification > phosphorylation > protein kinase (ULK)
Species: Beta vulgaris subsp. vulgaris
Database: MapMan bin assignment (MapMan store resource 534)
Identifier: 18.4.17
Parent bin: Protein modification > phosphorylation

Genes assigned to this bin (7):
- bv8_191600_erxz
- bv1_020270_otir
- bv1_001970_eooz
- bv5_112680_otix
- bv3_052030_adni
- bv6_133110_rmmq
- bv_008830_aytx
